L-valine biosynthesis in Shewanella fodinae

Class: Amino-acid biosynthesis. Proteins placed by automatic annotation (unreviewed entries).

Sub-pathway: L-valine from pyruvate
Step 1 of 4: acetolactate synthase (EC 2.2.1.6). Genes: EDC91_12724 (A0A4R2F457), EDC91_12725 (A0A4R2FAE8), EDC91_101222 (A0A4R2FLD5)
  2 pyruvate + H(+) = (2S)-2-acetolactate + CO2 [RHEA:25249]
Step 2 of 4: ketol-acid reductoisomerase (NADP(+)) (EC 1.1.1.86); ketol-acid reductoisomerase [NAD(P)(+)] (EC 1.1.1.383). Genes: EDC91_101223 (A0A4R2FHV8)
  (2R)-2,3-dihydroxy-3-methylbutanoate + NADP(+) = (2S)-2-acetolactate + NADPH + H(+) [RHEA:22068]
Step 3 of 4: dihydroxy-acid dehydratase (EC 4.2.1.9). Genes: ilvD (EDC91_101220, A0A4V2RT77)
  (2R)-2,3-dihydroxy-3-methylbutanoate = 3-methyl-2-oxobutanoate + H2O [RHEA:24809]
  (2R,3R)-2,3-dihydroxy-3-methylpentanoate = (S)-3-methyl-2-oxopentanoate + H2O [RHEA:27694]
Step 4 of 4: branched-chain-amino-acid transaminase (EC 2.6.1.42). Genes: EDC91_13014 (A0A4R2F4S9)
  L-isoleucine + 2-oxoglutarate = (S)-3-methyl-2-oxopentanoate + L-glutamate [RHEA:24801]
  L-valine + 2-oxoglutarate = 3-methyl-2-oxobutanoate + L-glutamate [RHEA:24813]
  L-leucine + 2-oxoglutarate = 4-methyl-2-oxopentanoate + L-glutamate [RHEA:18321]
